Organism: Conexibacter arvalis. Proteins placed by automatic annotation (unreviewed entries).

Member: enoyl-[acyl-carrier-protein] reductase (NADH) (EC 1.3.1.9). Genes: BDZ31_003713 (A0A840IJI4)
  a 2,3-saturated acyl-[ACP] + NAD(+) = a (2E)-enoyl-[ACP] + NADH + H(+) [RHEA:10240]

Pathway: mycolic acid biosynthesis (lipid metabolism) in Conexibacter arvalis.
